A KEGG organism pathway
Organism: Bipolaris zeicola (Eukaryotes > Fungi > Ascomycetes > Dothideomycetes)
Genes are placed on KEGG's reference pathway by orthology. The organism may not use every step.

## Reactions
  Dolichyl phosphate D-mannose + [Protein]-L-serine => (Man)1 (Ser/Thr)1. Dolichyl phosphate D-mannose + [Protein]-L-serine <=> Dolichyl phosphate + G13027 (R07620, EC 2.4.1.109). Catalysed by dolichyl-phosphate-mannose-protein mannosyltransferase: COCCADRAFT_5691, COCCADRAFT_6011, COCCADRAFT_85503.

Name of this pathway: Mannose type O-glycan biosynthesis - Bipolaris zeicola
KEGG pathway bze00515
Class: Metabolism > Glycan biosynthesis and metabolism
